Pathway: Alanine, aspartate and glutamate metabolism - Corynebacterium endometrii
KEGG pathway cee00250
Organism: Corynebacterium endometrii (Prokaryotes > Bacteria > Actinomycetota > Corynebacterium)
Derived from the reference map by orthology, which does not show that the pathway is active here.
Class: Metabolism > Amino acid metabolism

Reactions
Succinate semialdehyde => Succinate. Succinate semialdehyde + NAD+ + H2O <=> Succinate + NADH + H+ (R00713, EC 1.2.1.16). Catalysed by succinate-semialdehyde dehydrogenase / glutarate-semialdehyde dehydrogenase: gabD1 (CENDO_02740), gabD2 (CENDO_04255), gabD3 (CENDO_11055).
Succinate semialdehyde => Succinate. Succinate semialdehyde + NADP+ + H2O <=> Succinate + NADPH + H+ (R00714, EC 1.2.1.16, 1.2.1.79). Catalysed by succinate-semialdehyde dehydrogenase / glutarate-semialdehyde dehydrogenase: gabD1, gabD2, gabD3.
L-Glutamate <=> Ammonia + 2-Oxoglutarate. L-Glutamate + NADP+ + H2O <=> 2-Oxoglutarate + Ammonia + NADPH + H+ (R00248, EC 1.4.1.13, 1.4.1.4). Catalysed by glutamate dehydrogenase (NADP+): gdhA (CENDO_07330); glutamate synthase (NADPH) large chain: gltB1 (CENDO_07965); glutamate synthase (NADPH) small chain: gltB2 (CENDO_07970).
L-Glutamine + 2-Oxoglutarate => L-Glutamate. 2 L-Glutamate + NADP+ <=> L-Glutamine + 2-Oxoglutarate + NADPH + H+ (R00114, EC 1.4.1.13). Catalysed by glutamate synthase (NADPH) large chain: gltB1; glutamate synthase (NADPH) small chain: gltB2.
L-Glutamate => L-Glutamine. ATP + L-Glutamate + Ammonia <=> ADP + Orthophosphate + L-Glutamine (R00253, EC 6.3.1.2). Catalysed by glutamine synthetase: glnA1 (CENDO_07895), glnA2 (CENDO_08060).
L-Glutamine => Ammonia + L-Glutamate. L-Glutamine + H2O <=> L-Glutamate + Ammonia (R00256, EC 3.5.1.2, 6.3.5.5). Catalysed by glutaminase: glsA1 (CENDO_09010); carbamoyl-phosphate synthase large subunit: carB (CENDO_06160); carbamoyl-phosphate synthase small subunit: carA1 (CENDO_06165).
L-Glutamine => Carbamoyl phosphate. 2 ATP + L-Glutamine + HCO3- + H2O <=> 2 ADP + Orthophosphate + L-Glutamate + Carbamoyl phosphate (R00575, EC 6.3.5.5). Catalysed by carbamoyl-phosphate synthase large subunit: carB; carbamoyl-phosphate synthase small subunit: carA1.
L-Glutamine => D-Glucosamine 6-phosphate. L-Glutamine + D-Fructose 6-phosphate <=> L-Glutamate + D-Glucosamine 6-phosphate (R00768, EC 2.6.1.16). Catalysed by glutamine---fructose-6-phosphate transaminase (isomerizing): glmS (CENDO_02225).
L-Glutamine => 5-Phosphoribosylamine. 5-Phosphoribosylamine + Diphosphate + L-Glutamate <=> L-Glutamine + 5-Phospho-alpha-D-ribose 1-diphosphate + H2O (R01072, EC 2.4.2.14). Catalysed by amidophosphoribosyltransferase: purF (CENDO_09505).
(S)-1-Pyrroline-5-carboxylate <=> L-Glutamate. (S)-1-Pyrroline-5-carboxylate + NAD+ + 2 H2O <=> L-Glutamate + NADH + H+ (R00707, EC 1.2.1.88). Catalysed by RHH-type transcriptional regulator, proline utilization regulon repressor / proline dehydrogenase / delta 1-pyrroline-5-carboxylate dehydrogenase: putA (CENDO_10365).
(S)-1-Pyrroline-5-carboxylate <=> L-Glutamate. (S)-1-Pyrroline-5-carboxylate + NADP+ + 2 H2O <=> L-Glutamate + NADPH + H+ (R00708, EC 1.2.1.88). Catalysed by RHH-type transcriptional regulator, proline utilization regulon repressor / proline dehydrogenase / delta 1-pyrroline-5-carboxylate dehydrogenase: putA.
L-Alanine <=> Pyruvate. L-Alanine + 2-Oxoglutarate <=> Pyruvate + L-Glutamate (R00258, EC 2.6.1.2). Catalysed by alanine-synthesizing transaminase: alaA (CENDO_10430).
Pyruvate => L-Alanine. L-Alanine + NAD+ + H2O <=> Pyruvate + Ammonia + NADH + H+ (R00396, EC 1.4.1.1). Catalysed by alanine dehydrogenase: ald (CENDO_08930).
L-Asparagine => L-Aspartate. L-Asparagine + H2O <=> L-Aspartate + Ammonia (R00485, EC 3.5.1.1). Catalysed by L-asparaginase: ansZ (CENDO_07555).
L-Aspartate => Fumarate. L-Aspartate <=> Fumarate + Ammonia (R00490, EC 4.3.1.1). Catalysed by aspartate ammonia-lyase: aspA (CENDO_05810).
L-Aspartate <=> L-Asparagine. ATP + L-Aspartate + L-Glutamine + H2O <=> AMP + Diphosphate + L-Asparagine + L-Glutamate (R00578, EC 6.3.5.4). Catalysed by asparagine synthase (glutamine-hydrolysing): asnB (CENDO_07795).
L-Aspartate => N6-(1,2-Dicarboxyethyl)-AMP. GTP + IMP + L-Aspartate <=> GDP + Orthophosphate + N6-(1,2-Dicarboxyethyl)-AMP (R01135, EC 6.3.4.4). Catalysed by adenylosuccinate synthase: purA (CENDO_10210).
N6-(1,2-Dicarboxyethyl)-AMP => Fumarate. N6-(1,2-Dicarboxyethyl)-AMP <=> Fumarate + AMP (R01083, EC 4.3.2.2). Catalysed by adenylosuccinate lyase: purB (CENDO_09585).
L-Aspartate => N-Carbamoyl-L-aspartate. Carbamoyl phosphate + L-Aspartate <=> Orthophosphate + N-Carbamoyl-L-aspartate (R01397, EC 2.1.3.2). Catalysed by aspartate carbamoyltransferase catalytic subunit: pyrB (CENDO_06175).
L-Aspartate => N-(L-Arginino)succinate. ATP + L-Citrulline + L-Aspartate <=> AMP + Diphosphate + N-(L-Arginino)succinate (R01954, EC 6.3.4.5). Catalysed by argininosuccinate synthase: argG (CENDO_05460).
N-(L-Arginino)succinate => Fumarate. N-(L-Arginino)succinate <=> Fumarate + L-Arginine (R01086, EC 4.3.2.1). Catalysed by argininosuccinate lyase: argH (CENDO_05465).
